Membrane bioenergetics in Lentzea kentuckyensis NRRL B 24416
Subsystem of EMBL GEMs Lentzea kentuckyensis NRRL B 24416, a genome-scale metabolic model of Lentzea kentuckyensis NRRL B 24416. It holds 4 reactions and 6 genes.
The model file names no subsystems; reactions are grouped by the subsystem or pathway that their identifiers have in BiGG, VMH, KEGG or MetaCyc, so a group may be only a fragment of its pathway.

1. FMN reductase  NADPH dependent
   FMN + H+ + Nicotinamide adenine dinucleotide phosphate - reduced => Nicotinamide adenine dinucleotide phosphate + Flavin mononucleotide reduced  (cytosol)
   Genes: WP_086661140.1

2. Menaquinol oxidase  71 protons
   2 H+ [cytosol] + 0.5 O2 [cytosol] + Menaquinol 7 [cytosol] => H2O [cytosol] + 2 H+ [extracellular space] + Menaquinone 7 [cytosol]
   Genes: WP_086662757.1 and WP_086662758.1

3. NADH dehydrogenase  Menaquinone 7  no proton
   H+ + Nicotinamide adenine dinucleotide - reduced + Menaquinone 7 => Nicotinamide adenine dinucleotide + Menaquinol 7  (cytosol)
   Genes: WP_086662865.1

4. Nitrate reductase
   2 H+ [cytosol] + Nitrate [cytosol] + Menaquinol 7 [cytosol] => H2O [cytosol] + Nitrite [cytosol] + 2 H+ [extracellular space] + Menaquinone 7 [cytosol]
   Genes: WP_086663109.1 and WP_086663110.1

Genes: WP_086662757.1, WP_086662758.1, WP_086661140.1, WP_086662865.1, WP_086663109.1, WP_086663110.1